Protoporphyrin-IX biosynthesis in Aureitalea marina

Class: Porphyrin-containing compound metabolism. Proteins placed by automatic annotation (unreviewed entries).

Sub-pathway: 5-aminolevulinate from L-glutamyl-tRNA(Glu)
Step 1 of 2: glutamyl-tRNA reductase (EC 1.2.1.70). Genes: hemA (BST85_12030, A0A2S7KSE1)
  (S)-4-amino-5-oxopentanoate + tRNA(Glu) + NADP(+) = L-glutamyl-tRNA(Glu) + NADPH + H(+) [RHEA:12344]
Step 2 of 2: glutamate-1-semialdehyde 2,1-aminomutase (EC 5.4.3.8). Genes: hemL (BST85_09020, A0A2S7KQY8)
  (S)-4-amino-5-oxopentanoate = 5-aminolevulinate [RHEA:14265]

Sub-pathway: coproporphyrinogen-III from 5-aminolevulinate
Step 1 of 4: porphobilinogen synthase (EC 4.2.1.24). Genes: BST85_11995 (A0A2S7KSF5)
  2 5-aminolevulinate = porphobilinogen + 2 H2O + H(+) [RHEA:24064]
Step 4 of 4: uroporphyrinogen decarboxylase (EC 4.1.1.37). Genes: hemE (BST85_12015, A0A2S7KSD9)
  uroporphyrinogen III + 4 H(+) = coproporphyrinogen III + 4 CO2 [RHEA:19865]

Sub-pathway: protoporphyrin-IX from protoporphyrinogen-IX
Step 1 of 1. Genes: BST85_12060 (A0A2S7KSE0)
  protoporphyrinogen IX + 3 A = protoporphyrin IX + 3 AH2 [RHEA:62000]
